RNA degradation - Mycetohabitans rhizoxinica
KEGG pathway brh03018
Organism: Mycetohabitans rhizoxinica (Prokaryotes > Bacteria > Betaproteobacteria > Mycetohabitans)
Projected from a reference pathway through KEGG orthologs, so not all of it need apply to this organism.
Class: Genetic Information Processing > Folding, sorting and degradation

[Genes]
  RBRH_03227: Bis(5'-nucleosyl)-tetraphosphatase (asymmetrical) (EC 3.6.1.17) [K08311; EC 3.6.1.-]
  RBRH_02601: Ribonuclease E (EC 3.1.4.-) [K08300; EC 3.1.26.12]
  RBRH_03848: Enolase (EC 4.2.1.11) [K01689; EC 4.2.1.11]
  RBRH_02519: Polyribonucleotide nucleotidyltransferase (EC 2.7.7.8) / Polynucleotide adenylyltransferase (EC 2.7.7.19) [K00962; EC 2.7.7.8]
  RBRH_01992: ATP-dependent RNA helicase [K11927; EC 5.6.2.7]
  RBRH_02465: ATP-dependent RNA helicase [K11927; EC 5.6.2.7]
  RBRH_03602: Ribonuclease R (EC 3.1.-.-) [K12573; EC 3.1.13.1]
  RBRH_01709: ATP-dependent DNA helicase recQ (EC 3.6.1.-) [K03654; EC 5.6.2.4]
  RBRH_03753: Transcription termination factor rho [K03628]
  RBRH_01643: Chaperone protein dnaK [K04043]
  RBRH_01486: 60 kDa chaperonin GROEL [K04077; EC 5.6.1.7]
  RBRH_03007: RNA-binding protein, Hfq family [K03666]
  RBRH_03727: sRNA chaperone Hfq [K03666]
  RBRH_01637: Poly(A) polymerase (EC 2.7.7.19) / tRNA-nucleotidyltransferase (EC 2.7.7.25) [K00970; EC 2.7.7.19]
